Organism: Algoriphagus boseongensis. Proteins placed by automatic annotation (unreviewed entries).

Sub-pathway: 1-deoxy-D-xylulose 5-phosphate from D-glyceraldehyde 3-phosphate and pyruvate
Step 1 of 1: 1-deoxy-D-xylulose-5-phosphate synthase (EC 2.2.1.7). Genes: dxs (DFQ04_1796, A0A4R6T599)
  D-glyceraldehyde 3-phosphate + pyruvate + H(+) = 1-deoxy-D-xylulose 5-phosphate + CO2 [RHEA:12605]

Pathway: 1-deoxy-D-xylulose 5-phosphate biosynthesis (metabolic intermediate biosynthesis) in Algoriphagus boseongensis.
